N-glycan degradation in Aspergillus sclerotiicarbonarius CBS 121057

Class: Glycan metabolism. Proteins placed by automatic annotation (unreviewed entries).

Other members. Genes: BO78DRAFT_402010 (A0A319DS38), BO78DRAFT_371153 (A0A319E5P8), BO78DRAFT_342219 (A0A319EB28), BO78DRAFT_395722 (A0A319EL02), BO78DRAFT_319252 (A0A319EME3), BO78DRAFT_392485 (A0A319EWW8), BO78DRAFT_446998 (A0A319FFS3)
